XMP biosynthesis via de novo pathway in Alteribacillus bidgolensis

Class: Purine metabolism. Proteins placed by automatic annotation (unreviewed entries).

Sub-pathway: XMP from IMP
Step 1 of 1: IMP dehydrogenase (EC 1.1.1.205). Genes: guaB (SAMN05216352_10924, A0A1G8LPC4)
  IMP + NAD(+) + H2O = XMP + NADH + H(+) [RHEA:11708]
